Fatty acids biosynthesis in Methylotenera versatilis 301

Genome GCF_000093025.1 (Betaproteobacteria); 13 of 15 orthologous groups present.

- AccA, Acetyl-CoA carboxylase alpha subunit (COG0825; EC 6.4.1.2): M301_RS08325 (WP_013148324.1, 323 aa)
  hydrogencarbonate + acetyl-CoA + ATP = malonyl-CoA + ADP + phosphate + H(+)
- AccB, Biotin carboxyl carrier protein (COG0511): M301_RS00280 (WP_013146763.1, 152 aa), M301_RS06775 (WP_013148027.1, 618 aa)
- AccC, Biotin carboxylase (COG0439; EC 6.3.4.14): M301_RS00275 (WP_041359562.1, 449 aa)
  N(6)-biotinyl-L-lysyl-[protein] + hydrogencarbonate + ATP = N(6)-carboxybiotinyl-L-lysyl-[protein] + ADP + phosphate + H(+)
- AccD, Acetyl-CoA carboxylase beta subunit (COG0777; EC 6.4.1.2): M301_RS06020 (WP_013147880.1, 287 aa)
  hydrogencarbonate + acetyl-CoA + ATP = malonyl-CoA + ADP + phosphate + H(+)
- FabD, Malonyl CoA-acyl carrier protein transacylase (COG0331; EC 2.3.1.39): M301_RS06805 (WP_013148033.1, 308 aa)
  holo-[ACP] + malonyl-CoA = malonyl-[ACP] + CoA
- FabH, 3-oxoacyl-[acyl-carrier-protein] synthase III (COG0332; EC 2.3.1.41;EC 2.3.1.180): M301_RS06800 (WP_013148032.1, 316 aa)
  a fatty acyl-[ACP] + malonyl-[ACP] + H(+) = a 3-oxoacyl-[ACP] + holo-[ACP] + CO2; malonyl-[ACP] + acetyl-CoA + H(+) = 3-oxobutanoyl-[ACP] + CO2 + CoA
- FabG, 3-oxoacyl-[acyl-carrier-protein] reductase (COG1028; EC 1.1.1.100): M301_RS01000 (WP_013146895.1, 265 aa), M301_RS01475 (WP_013146988.1, 250 aa), M301_RS03470 (WP_013147371.1, 250 aa), M301_RS06810 (WP_013148034.1, 246 aa), M301_RS10745 (WP_013148804.1, 229 aa), M301_RS11715 (WP_013148996.1, 239 aa), M301_RS13530 (WP_013149348.1, 244 aa), M301_RS13960 (WP_202943936.1, 256 aa)
  a (3R)-hydroxyacyl-[ACP] + NADP(+) = a 3-oxoacyl-[ACP] + NADPH + H(+)
- FabA, 3-hydroxymyristoyl/3-hydroxydecanoyl-[acyl carrier protein] dehydratase (COG0764; EC 4.2.1.59): M301_RS05605 (WP_013147794.1, 171 aa), M301_RS06740 (WP_013148020.1, 158 aa), M301_RS11670 (WP_013148987.1, 111 aa)
  a (3R)-hydroxyacyl-[ACP] = a (2E)-enoyl-[ACP] + H2O
- FabI, Enoyl-[acyl-carrier-protein] reductase (COG0623; EC 1.3.1.9): M301_RS07785 (WP_013148220.1, 261 aa)
  a 2,3-saturated acyl-[ACP] + NAD(+) = a (2E)-enoyl-[ACP] + NADH + H(+)
- FabB, 3-oxoacyl-[acyl-carrier-protein] synthase (COG0304; EC 2.3.1.41): M301_RS05610 (WP_013147795.1, 411 aa), M301_RS06820 (WP_013148036.1, 414 aa), M301_RS09060 (WP_049770019.1, 413 aa), M301_RS10425 (WP_013148743.1, 423 aa), M301_RS11700 (WP_013148993.1, 403 aa)
  a fatty acyl-[ACP] + malonyl-[ACP] + H(+) = a 3-oxoacyl-[ACP] + holo-[ACP] + CO2
- CaiD, Enoyl-CoA hydratase/carnithine racemase (COG1024; EC 4.2.1.17;EC 4.2.1.149): M301_RS12450 (WP_013149140.1, 299 aa)
  (1) a 4-saturated-(3S)-3-hydroxyacyl-CoA = a (3E)-enoyl-CoA + H2O. (2) a (3S)-3-hydroxyacyl-CoA = a (2E)-enoyl-CoA + H2O; (R)-carnitinyl-CoA = crotonobetainyl-CoA + H2O
- CaiA, Acyl-CoA dehydrogenase (COG1960; EC 1.3.99.-): M301_RS13675 (WP_013149373.1, 410 aa), M301_RS13690 (WP_013149376.1, 398 aa), M301_RS13700 (WP_013149378.1, 420 aa)
- AcpP, Acyl carrier protein (COG0236): M301_RS06815 (WP_013148035.1, 78 aa), M301_RS09065 (WP_013148472.1, 90 aa)
Not found in this genome: PaaJ (COG0183), FadB (COG1250)
